EMBL GEMs Vibrio nigripulchritudo SFn1: Fatty Acid Metabolism
Organism: Vibrio nigripulchritudo SFn1
8 reactions and 5 genes.
The model file names no subsystems; reactions are grouped by the subsystem or pathway that their identifiers have in BiGG, VMH, KEGG or MetaCyc, so a group may be only a fragment of its pathway.

reaction | equation | compartment | EC | gene rule | PMID
DESAT16: Palmitoyl CoA desaturase  n C160CoA   n C161CoA | H+ + Nicotinamide adenine dinucleotide phosphate - reduced + O2 + Palmitoyl-CoA (n-C16:0CoA) → 2 H2O + Hexadecenoyl-CoA (n-C16:1CoA) + Nicotinamide adenine dinucleotide phosphate | cytosol | 1.14.19.1 | WP_022561717.1 | -
DESAT18: Stearoyl CoA desaturase  n C180CoA   n C181CoA | H+ + Nicotinamide adenine dinucleotide phosphate - reduced + O2 + Stearoyl-CoA (n-C18:0CoA) → 2 H2O + Nicotinamide adenine dinucleotide phosphate + Octadecenoyl-CoA (n-C18:1CoA) | cytosol | 1.14.19.1 | WP_022561717.1 | -
FAO1: Fatty acid oxidation (tetradecanoate) | ATP + 7 Coenzyme A + 6 Flavin adenine dinucleotide oxidized + 6 H2O + 6 Nicotinamide adenine dinucleotide + Tetradecanoate (n-C14:0) → 7 Acetyl-CoA + AMP + 6 Flavin adenine dinucleotide reduced + 6 H+ + 6 Nicotinamide adenine dinucleotide - reduced + Diphosphate | cytosol | - | fadD [WP_004407435_1] and WP_022549494.1 and WP_022549495.1 and WP_022551265.1 | -
PLCD | H2O + Phosphatidyl 1D myo inositol → 1,2-Diacyl-sn-glycerol (dihexadecanoyl, n-C16:0) + H+ + 1D-myo-Inositol 1-phosphate | cytosol | - | - | -
PLIPA1E160 | H2O + Phosphatidylethanolamine (dihexadecanoyl, n-C16:0) → 2-Acyl-sn-glycero-3-phosphoethanolamine (n-C16:0) + H+ + Hexadecanoate (n-C16:0) | cytosol | 3.1.1.32 | - | -
FAO2: Fatty acid oxidation (n-C16:0) | ATP + 8 Coenzyme A + 7 Flavin adenine dinucleotide oxidized + 7 H2O + Hexadecanoate (n-C16:0) + 7 Nicotinamide adenine dinucleotide → 8 Acetyl-CoA + AMP + 7 Flavin adenine dinucleotide reduced + 7 H+ + 7 Nicotinamide adenine dinucleotide - reduced + Diphosphate | cytosol | - | fadD [WP_004407435_1] and WP_022549494.1 and WP_022549495.1 and WP_022551265.1 | -
PLIPA1E180 | H2O + Phosphatidylethanolamine (dioctadecanoyl, n-C18:0) → 2-Acyl-sn-glycero-3-phosphoethanolamine (n-C18:0) + H+ + Octadecanoate (n-C18:0) | cytosol | 3.1.1.32 | - | -
FAO3: Fatty acid oxidation (octadecanoate) | ATP + 9 Coenzyme A + 8 Flavin adenine dinucleotide oxidized + 8 H2O + 8 Nicotinamide adenine dinucleotide + Octadecanoate (n-C18:0) → 9 Acetyl-CoA + AMP + 8 Flavin adenine dinucleotide reduced + 8 H+ + 8 Nicotinamide adenine dinucleotide - reduced + Diphosphate | cytosol | - | fadD [WP_004407435_1] and WP_022549494.1 and WP_022549495.1 and WP_022551265.1 | -

Genes: WP_022561717.1, fadD, WP_022549494.1, WP_022549495.1, WP_022551265.1